Heme O biosynthesis in Shimia thalassica

Class: Porphyrin-containing compound metabolism. Proteins placed by automatic annotation (unreviewed entries).

Sub-pathway: heme O from protoheme
Step 1 of 1: heme o synthase (EC 2.5.1.141). Genes: ctaB (PH7735_01080, A0A0P1ICN1)
  heme b + (2E,6E)-farnesyl diphosphate + H2O = Fe(II)-heme o + diphosphate [RHEA:28070]
